AMP biosynthesis via salvage pathway in Mucor lusitanicus CBS 277.49

Class: Purine metabolism. Proteins placed by automatic annotation (unreviewed entries).

Sub-pathway: AMP from adenine
Step 1 of 1: adenine phosphoribosyltransferase (EC 2.4.2.7). Genes: MUCCIDRAFT_48200 (A0A162NR22)
  AMP + diphosphate = 5-phospho-alpha-D-ribose 1-diphosphate + adenine [RHEA:16609]

Sub-pathway: AMP from adenosine
Step 1 of 1: adenosine kinase (EC 2.7.1.20). Genes: MUCCIDRAFT_156970 (A0A168ILK5)
  adenosine + ATP = AMP + ADP + H(+) [RHEA:20824]
